MapMan bin: DNA damage response > photoreactivation > class II photolyase (PHR1)
Species: Tripterygium wilfordii
Database: MapMan bin assignment (PLAZA 5.0)
Identifier: 14.9.2
Parent bin: DNA damage response > photoreactivation

Genes assigned to this bin (1):
- TWI81G1092
